Gluconeogenesis in Pseudomonas laurentiana

Class: Carbohydrate biosynthesis. Proteins placed by automatic annotation (unreviewed entries).

Member: pyruvate, water dikinase (EC 2.7.9.2). Genes: ppsA (G3O07_21765, A0A6I5RVZ7)
  pyruvate + ATP + H2O = phosphoenolpyruvate + AMP + phosphate + 2 H(+) [RHEA:11364]
Member: glucose-6-phosphate isomerase (EC 5.3.1.9). Genes: pgi (G3O07_02665, A0A6I5RM72)
  alpha-D-glucose 6-phosphate = beta-D-fructose 6-phosphate [RHEA:11816]
Member: triose-phosphate isomerase (EC 5.3.1.1). Genes: G3O07_00135 (A0A6I5RL49)
  D-glyceraldehyde 3-phosphate = dihydroxyacetone phosphate [RHEA:18585]
Member: phosphoenolpyruvate carboxykinase (ATP) (EC 4.1.1.49). Genes: pckA (G3O07_16035, A0A6I5RS26)
  oxaloacetate + ATP = phosphoenolpyruvate + ADP + CO2 [RHEA:18617]
